One subsystem of EMBL GEMs Rhodanobacter spathiphylli B39, a genome-scale metabolic model of Rhodanobacter spathiphylli B39: 6 reactions and 5 genes.
The model file names no subsystems; reactions are grouped by the subsystem or pathway that their identifiers have in BiGG, VMH, KEGG or MetaCyc, so a group may be only a fragment of its pathway.

1. Agmatine deaminase, EC 3.5.3.12
   Agmatine + H2O → H+ + Ammonium + N-Carbamoylputrescine  (cytosol)
   Genes: WP_007808932.1

2. N-carbamoylputrescine amidohydrolase
   2 H+ + 2 H2O + N-Carbamoylputrescine → Bicarbonate + Ammonium + Putrescine  (cytosol)
   Genes: WP_007808934.1

3. Allantoinase, EC 3.5.2.5
   Allantoin + H2O → Allantoate + H+  (cytosol)
   Genes: WP_083845893.1

4. GLYCL 2, EC 2.1.2.10
   CO2 + 5,10-Methylenetetrahydrofolate + Nicotinamide adenine dinucleotide - reduced + Ammonium → Glycine + Nicotinamide adenine dinucleotide + 5,6,7,8-Tetrahydrofolate  (cytosol)
   Genes: WP_007807608.1

5. Nitric Oxide reductase (cytochrome b) periplasmic
   Menaquinol 8 [cytosol] + 2 Nitric oxide [periplasm] → Menaquinone 8 [cytosol] + H2O [periplasm] + Nitrous oxide [periplasm]
   Genes: WP_007807515.1

6. Ureidoglycolate hydrolase, EC 3.5.3.19
   2 H+ + H2O + (-)-Ureidoglycolate → CO2 + Glyoxylate + 2 Ammonium  (cytosol)

Genes: WP_007808932.1, WP_083845893.1, WP_007808934.1, WP_007807608.1, WP_007807515.1

Subsystem: Nitrogen metabolism